Organism: Mycolicibacterium grossiae. Proteins placed by automatic annotation (unreviewed entries).

Sub-pathway: (R)-pantoate from 3-methyl-2-oxobutanoate
Step 1 of 2: 3-methyl-2-oxobutanoate hydroxymethyltransferase (EC 2.1.2.11). Genes: panB (BEL07_24610, A0A1E8PXM0)
  (6R)-5,10-methylene-5,6,7,8-tetrahydrofolate + 3-methyl-2-oxobutanoate + H2O = 2-dehydropantoate + (6S)-5,6,7,8-tetrahydrofolate [RHEA:11824]

Sub-pathway: beta-alanine from L-aspartate
Step 1 of 1: aspartate 1-decarboxylase (EC 4.1.1.11). Genes: panD (BEL07_10700, A0A1E8Q769)
  L-aspartate + H(+) = beta-alanine + CO2 [RHEA:19497]

Sub-pathway: (R)-pantothenate from (R)-pantoate and beta-alanine
Step 1 of 1: pantoate--beta-alanine ligase (AMP-forming) (EC 6.3.2.1). Genes: panC (BEL07_10695, A0A1E8Q532)
  (R)-pantoate + beta-alanine + ATP = (R)-pantothenate + AMP + diphosphate + H(+) [RHEA:10912]

Pathway: (R)-pantothenate biosynthesis (cofactor biosynthesis) in Mycolicibacterium grossiae.
